GMP biosynthesis in Candidatus Liberibacter africanus PTSAPSY

Class: Purine metabolism. Proteins placed by automatic annotation (unreviewed entries).

Sub-pathway: GMP from XMP (L-Gln route)
Step 1 of 1: GMP synthase (glutamine-hydrolyzing) (EC 6.3.5.2). Genes: guaA (G293_03075, A0A0G3I6T4)
  XMP + L-glutamine + ATP + H2O = GMP + L-glutamate + AMP + diphosphate + 2 H(+) [RHEA:11680]
